# Coenzyme metabolism > molybdenum cofactor biosynthesis

Organism: Manihot esculenta
Source: MapMan bin assignment (MapMan store resource 540)

Coenzyme metabolism > molybdenum cofactor biosynthesis > precursor Z biosynthesis (2):
- LOC110616284 (cyclic pyranopterin monophosphate synthase, mitochondrial)
- LOC110625375 (GTP 3',8-cyclase, mitochondrial)

Coenzyme metabolism > molybdenum cofactor biosynthesis > molybdopterin biosynthesis (3):
LOC110611787, LOC110612109, LOC110628381

Coenzyme metabolism > molybdenum cofactor biosynthesis > molybdenum ion insertion (1):
LOC110626395

Coenzyme metabolism > molybdenum cofactor biosynthesis > modification (1):
LOC110617318

Identifier: 7.1
Parent bin: Coenzyme metabolism
Child terms with annotated genes: Coenzyme metabolism > molybdenum cofactor biosynthesis > precursor Z biosynthesis (2); Coenzyme metabolism > molybdenum cofactor biosynthesis > molybdopterin biosynthesis (3); Coenzyme metabolism > molybdenum cofactor biosynthesis > molybdenum ion insertion (1); Coenzyme metabolism > molybdenum cofactor biosynthesis > modification (1)
